Protein lipoylation via endogenous pathway in Takifugu bimaculatus

Class: Protein modification. Proteins placed by automatic annotation (unreviewed entries).

Sub-pathway: protein N(6)-(lipoyl)lysine from octanoyl-[acyl-carrier-protein]
Step 2 of 2: lipoyl synthase (EC 2.8.1.8). Genes: LIAS (fugu_008360, A0A4Z2B2Q0)
  [[Fe-S] cluster scaffold protein carrying a second [4Fe-4S](2+) cluster] + N(6)-octanoyl-L-lysyl-[protein] + 2 oxidized [2Fe-2S]-[ferredoxin] + 2 S-adenosyl-L-methionine + 4 H(+) = [[Fe-S] cluster scaffold protein] + N(6)-[(R)-dihydrolipoyl]-L-lysyl-[protein] + 4 Fe(3+) + 2 hydrogen sulfide + 2 5'-deoxyadenosine + 2 L-methionine + 2 reduced [2Fe-2S]-[ferredoxin] [RHEA:16585]
